PpGpp biosynthesis in Candidatus Borkfalkia ceftriaxoniphila

Class: Purine metabolism. Proteins placed by automatic annotation (unreviewed entries).

Sub-pathway: ppGpp from GTP
Step 1 of 2: GTP diphosphokinase (EC 2.7.6.5). Genes: ESZ91_09680 (A0A4Q2K8S2)
  GTP + ATP = guanosine 3'-diphosphate 5'-triphosphate + AMP [RHEA:22088]

Not placed at a step:
Other members. Genes: ESZ91_08415 (A0A4Q2KCU3)
